# Tyrosine metabolism - Mycobacterium intracellulare MOTT-02
KEGG pathway mit00350
Organism: Mycobacterium intracellulare MOTT-02 (Prokaryotes > Bacteria > Actinomycetota > Mycobacterium)
Genes are placed on KEGG's reference pathway by orthology. The organism may not use every step.
Class: Metabolism > Amino acid metabolism

Reactions:
L-Tyrosine <=> 3-(4-Hydroxyphenyl)pyruvate. L-Tyrosine + 2-Oxoglutarate <=> 3-(4-Hydroxyphenyl)pyruvate + L-Glutamate (R00734, EC 2.6.1.9). Catalysed by histidinol-phosphate aminotransferase: OCO_30280, OCO_21940, OCO_02540, OCO_43110.
Homogentisate => 4-Maleylacetoacetate. Homogentisate + Oxygen <=> 4-Maleylacetoacetate (R02519, EC 1.13.11.5). Catalysed by homogentisate 1,2-dioxygenase: OCO_38740.
3,4-Dihydroxyphenylacetaldehyde => 3,4-Dihydroxyphenylacetate. 3,4-Dihydroxyphenylacetaldehyde + NAD+ + H2O <=> 3,4-Dihydroxyphenylacetate + NADH + H+ (R03300, EC 1.2.1.39). Catalysed by phenylacetaldehyde dehydrogenase: OCO_20620, OCO_25930.
3,4-Dihydroxyphenylacetate => Homovanillate. S-Adenosyl-L-methionine + 3,4-Dihydroxyphenylacetate <=> S-Adenosyl-L-homocysteine + Homovanillate (R03304, EC 2.1.1.6). Catalysed by catechol O-methyltransferase: OCO_29110.
Tyramine => 4-Hydroxyphenylacetaldehyde. Tyramine + H2O + Oxygen <=> 4-Hydroxyphenylacetaldehyde + Ammonia + Hydrogen peroxide (R02382, EC 1.4.3.4). Catalysed by monoamine oxidase: OCO_11610, OCO_39080.
4-Hydroxyphenylacetaldehyde <=> 4-Hydroxyphenylacetate. 4-Hydroxyphenylacetaldehyde + NAD+ + H2O <=> 4-Hydroxyphenylacetate + NADH + H+ (R02695, EC 1.2.1.39). Catalysed by phenylacetaldehyde dehydrogenase: OCO_20620, OCO_25930.
2-Hydroxyhepta-2,4-dienedioate => 2,4-Dihydroxyhept-2-enedioate. 2-Hydroxyhepta-2,4-dienedioate + H2O <=> 2,4-Dihydroxyhept-2-enedioate (R06897, EC 4.2.1.-). Catalysed by 2-oxo-hept-3-ene-1,7-dioate hydratase: OCO_13990.
2,4-Dihydroxyhept-2-enedioate => Succinate semialdehyde. Succinate semialdehyde + Pyruvate <=> 2,4-Dihydroxyhept-2-enedioate (R01647, EC 4.1.2.52). Catalysed by 4-hydroxy-2-oxoheptanedioate aldolase: OCO_14000, OCO_19310, OCO_49460.
Succinate semialdehyde => Succinate. Succinate semialdehyde + NAD+ + H2O <=> Succinate + NADH + H+ (R00713, EC 1.2.1.16). Catalysed by succinate-semialdehyde dehydrogenase / glutarate-semialdehyde dehydrogenase: OCO_29010, OCO_48490.
Succinate semialdehyde => Succinate. Succinate semialdehyde + NADP+ + H2O <=> Succinate + NADPH + H+ (R00714, EC 1.2.1.16, 1.2.1.79). Catalysed by succinate-semialdehyde dehydrogenase / glutarate-semialdehyde dehydrogenase: OCO_29010, OCO_48490.
2-Oxohept-3-enedioate => 2,4-Dihydroxyhept-2-enedioate. 2-Oxohept-3-enedioate + H2O <=> 2,4-Dihydroxyhept-2-enedioate (R04132, EC 4.2.1.-). Catalysed by 2-oxo-hept-3-ene-1,7-dioate hydratase: OCO_13990.
Dopamine => 3,4-Dihydroxyphenylacetaldehyde. Dopamine + H2O + Oxygen <=> 3,4-Dihydroxyphenylacetaldehyde + Ammonia + Hydrogen peroxide (R04300, EC 1.4.3.4). Catalysed by monoamine oxidase: OCO_11610, OCO_39080.
Dopamine => 3-Methoxytyramine. S-Adenosyl-L-methionine + Dopamine <=> S-Adenosyl-L-homocysteine + 3-Methoxytyramine (R04301, EC 2.1.1.6). Catalysed by catechol O-methyltransferase: OCO_29110.
3-Methoxytyramine => 3-Methoxy-4-hydroxyphenylacetaldehyde. 3-Methoxytyramine + H2O + Oxygen <=> 3-Methoxy-4-hydroxyphenylacetaldehyde + Hydrogen peroxide + Ammonia (R04890, EC 1.4.3.4). Catalysed by monoamine oxidase: OCO_11610, OCO_39080.
L-Noradrenaline => 3,4-Dihydroxymandelaldehyde. L-Noradrenaline + H2O + Oxygen <=> 3,4-Dihydroxymandelaldehyde + Ammonia + Hydrogen peroxide (R02532, EC 1.4.3.4). Catalysed by monoamine oxidase: OCO_11610, OCO_39080.
3,4-Dihydroxymandelate <=> 3-Methoxy-4-hydroxymandelate. S-Adenosyl-L-methionine + 3,4-Dihydroxymandelate <=> S-Adenosyl-L-homocysteine + 3-Methoxy-4-hydroxymandelate (R04887, EC 2.1.1.6). Catalysed by catechol O-methyltransferase: OCO_29110.
L-Noradrenaline => L-Normetanephrine. S-Adenosyl-L-methionine + L-Noradrenaline <=> S-Adenosyl-L-homocysteine + L-Normetanephrine (R02534, EC 2.1.1.6). Catalysed by catechol O-methyltransferase: OCO_29110.
L-Normetanephrine => 3-Methoxy-4-hydroxyphenylglycolaldehyde. L-Normetanephrine + H2O + Oxygen <=> 3-Methoxy-4-hydroxyphenylglycolaldehyde + Ammonia + Hydrogen peroxide (R04893, EC 1.4.3.4). Catalysed by monoamine oxidase: OCO_11610, OCO_39080.
L-Adrenaline => 3,4-Dihydroxymandelaldehyde. L-Adrenaline + H2O + Oxygen <=> 3,4-Dihydroxymandelaldehyde + Methylamine + Hydrogen peroxide (R02919, EC 1.4.3.4). Catalysed by monoamine oxidase: OCO_11610, OCO_39080.
L-Adrenaline => L-Metanephrine. S-Adenosyl-L-methionine + L-Adrenaline <=> S-Adenosyl-L-homocysteine + L-Metanephrine (R02920, EC 2.1.1.6). Catalysed by catechol O-methyltransferase: OCO_29110.
L-Metanephrine => 3-Methoxy-4-hydroxyphenylglycolaldehyde. L-Metanephrine + H2O + Oxygen <=> 3-Methoxy-4-hydroxyphenylglycolaldehyde + Hydrogen peroxide + Methylamine (R04894, EC 1.4.3.4). Catalysed by monoamine oxidase: OCO_11610, OCO_39080.
3,4-Dihydroxyphenylethyleneglycol <=> 3,4-Dihydroxymandelaldehyde. 3,4-Dihydroxyphenylethyleneglycol + NAD+ <=> 3,4-Dihydroxymandelaldehyde + NADH + H+ (R04880, EC 1.1.1.1). Catalysed by alcohol dehydrogenase: OCO_22960; S-(hydroxymethyl)glutathione dehydrogenase / alcohol dehydrogenase: OCO_20830, OCO_05980; alcohol dehydrogenase, propanol-preferring: OCO_26870.
3,4-Dihydroxyphenylethyleneglycol => 3-Methoxy-4-hydroxyphenylethyleneglycol. S-Adenosyl-L-methionine + 3,4-Dihydroxyphenylethyleneglycol <=> S-Adenosyl-L-homocysteine + 3-Methoxy-4-hydroxyphenylethyleneglycol (R04881, EC 2.1.1.6). Catalysed by catechol O-methyltransferase: OCO_29110.
